# Cell division > plastid division > contractile complex > assembly regulator (ARC6)

Organism: Manihot esculenta
Source: MapMan bin assignment (MapMan store resource 540)

Genes assigned to this bin (1):
- LOC110606125 (protein ACCUMULATION AND REPLICATION OF CHLOROPLASTS 6, chloroplastic)

Identifier: 13.5.1.2
Parent bin: Cell division > plastid division > contractile complex
